2-deoxy-D-ribose 1-phosphate degradation in Mycoplasma anserisalpingitidis

Class: Carbohydrate degradation. Proteins placed by automatic annotation (unreviewed entries).

Sub-pathway: D-glyceraldehyde 3-phosphate and acetaldehyde from 2-deoxy-alpha-D-ribose 1-phosphate
Step 2 of 2: deoxyribose-phosphate aldolase (EC 4.1.2.4). Genes: deoC (FRW55_01500, A0A5B8K1U7)
  2-deoxy-D-ribose 5-phosphate = D-glyceraldehyde 3-phosphate + acetaldehyde [RHEA:12821]
